formaldehyde assimilation II (assimilatory RuMP Cycle) in Scytosiphon promiscuus
Subsystem of fwgem Scytosiphon promiscuus MALE, a genome-scale metabolic model of Scytosiphon promiscuus. It holds 7 reactions and 25 genes.

reaction | equation | compartment | EC | gene rule | PMID
1TRANSKETO-RXN: Sedoheptulose-7-phosphate:D-glyceraldehyde-3-phosphate | D-sedoheptulose 7-phosphate + D-glyceraldehyde 3-phosphate <-> D-ribose 5-phosphate + D-xylulose 5-phosphate | cytosol | - | (S_promiscuus_M_contig2_5094_1) or (S_promiscuus_M_contig11_1412_1) or (S_promiscuus_M_contig11_1393_1) | -
RIB5PISOM-RXN: D-Ribose-5-phosphate ketol-isomerase | D-ribose 5-phosphate <-> D-ribulose 5-phosphate | cytosol | - | (S_promiscuus_M_contig5_14817_1) or (S_promiscuus_M_contig22_6301_1) or (S_promiscuus_M_contig3_9276_1) | -
RIBULP3EPIM-RXN: D-Ribulose-5-phosphate 3-epimerase | D-ribulose 5-phosphate <-> D-xylulose 5-phosphate | cytosol | - | (S_promiscuus_M_contig24_7164_1) or (S_promiscuus_M_contig13_2267_1) or (S_promiscuus_M_contig3_8909_1) | -
2TRANSKETO-RXN: D-Fructose 6-phosphate:D-glyceraldehyde-3-phosphate glycolaldehyde transferase | D-erythrose 4-phosphate + D-xylulose 5-phosphate <-> β-D-fructofuranose 6-phosphate + D-glyceraldehyde 3-phosphate | cytosol | - | (S_promiscuus_M_contig2_5094_1) or (S_promiscuus_M_contig11_1393_1) or (S_promiscuus_M_contig11_1412_1) | -
6PFRUCTPHOS-RXN: 6-phosphofructokinase | ATP + β-D-fructofuranose 6-phosphate -> H+ + ADP + β-D-fructofuranose 1,6-bisphosphate | cytosol | - | (S_promiscuus_M_contig5_14763_1) or (S_promiscuus_M_contig2_5602_1) or (S_promiscuus_M_contig37_11331_1) or (S_promiscuus_M_contig8_18377_1) or (S_promiscuus_M_contig5_14763_1 and S_promiscuus_M_contig37_11331_1) | -
F16ALDOLASE-RXN: 1,6-Diphosphofructose aldolase | β-D-fructofuranose 1,6-bisphosphate <-> D-glyceraldehyde 3-phosphate + glycerone phosphate | cytosol | - | (S_promiscuus_M_contig4_12542_1) or (S_promiscuus_M_contig16_3410_1) or (S_promiscuus_M_contig56_15638_1) or (S_promiscuus_M_contig9_18998_1) or (S_promiscuus_M_contig11_1594_1) or (S_promiscuus_M_contig7_17065_1) or (S_promiscuus_M_contig2_5274_1) or (S_promiscuus_M_contig48_14054_1) or (S_promiscuus_M_contig6_15980_1) or (S_promiscuus_M_contig56_15638_1 and S_promiscuus_M_contig56_15637_1) | -
TRANSALDOL-RXN: Sedoheptulose-7-phosphate:D-glyceraldehyde-3-phosphate | D-sedoheptulose 7-phosphate + D-glyceraldehyde 3-phosphate <-> β-D-fructofuranose 6-phosphate + D-erythrose 4-phosphate | cytosol | - | (S_promiscuus_M_contig3_9199_1) or (S_promiscuus_M_contig2_4721_1) | -

Genes: S_promiscuus_M_contig2_5094_1, S_promiscuus_M_contig11_1412_1, S_promiscuus_M_contig11_1393_1, S_promiscuus_M_contig5_14763_1, S_promiscuus_M_contig2_5602_1, S_promiscuus_M_contig37_11331_1, S_promiscuus_M_contig8_18377_1, S_promiscuus_M_contig4_12542_1, S_promiscuus_M_contig16_3410_1, S_promiscuus_M_contig56_15638_1, S_promiscuus_M_contig9_18998_1, S_promiscuus_M_contig11_1594_1, S_promiscuus_M_contig7_17065_1, S_promiscuus_M_contig2_5274_1, S_promiscuus_M_contig48_14054_1, S_promiscuus_M_contig6_15980_1, S_promiscuus_M_contig56_15637_1, S_promiscuus_M_contig5_14817_1, S_promiscuus_M_contig22_6301_1, S_promiscuus_M_contig3_9276_1, S_promiscuus_M_contig24_7164_1, S_promiscuus_M_contig13_2267_1, S_promiscuus_M_contig3_8909_1, S_promiscuus_M_contig3_9199_1, S_promiscuus_M_contig2_4721_1